Organism: Carpinus fangiana
Source: MapMan bin assignment (PLAZA 5.0)

Genes assigned to this bin (2):
- Cfa003236
- Cfa013351

MapMan bin: Cell cycle organisation > cell cycle control > regulation > MuvB/DREAM regulatory complexes > component TCX5/6
Identifier: 13.1.2.1.3
Parent bin: Cell cycle organisation > cell cycle control > regulation > MuvB/DREAM regulatory complexes
